NAD(+) biosynthesis in Trametes pubescens

Class: Cofactor biosynthesis. Proteins placed by automatic annotation (unreviewed entries).

Sub-pathway: nicotinate D-ribonucleotide from nicotinate
Step 1 of 1: nicotinate phosphoribosyltransferase (EC 6.3.4.21). Genes: TRAPUB_13983 (A0A1M2VPP3)
  5-phospho-alpha-D-ribose 1-diphosphate + nicotinate + ATP + H2O = nicotinate beta-D-ribonucleotide + ADP + phosphate + diphosphate [RHEA:36163]

Sub-pathway: quinolinate from L-kynurenine
Step 2 of 3: kynureninase (EC 3.7.1.3). Genes: BNA5 (TRAPUB_8824, A0A1M2W400)
  L-kynurenine + H2O = anthranilate + L-alanine + H(+) [RHEA:16813]
  3-hydroxy-L-kynurenine + H2O = 3-hydroxyanthranilate + L-alanine + H(+) [RHEA:25143]
Step 3 of 3: 3-hydroxyanthranilate 3,4-dioxygenase (EC 1.13.11.6). Genes: BNA1 (TRAPUB_12485, A0A1M2VTT8)
  3-hydroxyanthranilate + O2 = (2Z,4Z)-2-amino-3-carboxymuconate 6-semialdehyde [RHEA:17953]

Sub-pathway: nicotinate D-ribonucleotide from quinolinate
Step 1 of 1: nicotinate-nucleotide diphosphorylase (carboxylating) (EC 2.4.2.19). Genes: TRAPUB_13116 (A0A1M2VRZ0)
  nicotinate beta-D-ribonucleotide + CO2 + diphosphate = quinolinate + 5-phospho-alpha-D-ribose 1-diphosphate + 2 H(+) [RHEA:12733]

Sub-pathway: deamido-NAD(+) from nicotinate D-ribonucleotide
Step 1 of 1: nicotinate-nucleotide adenylyltransferase (EC 2.7.7.18); nicotinamide-nucleotide adenylyltransferase (EC 2.7.7.1). Genes: TRAPUB_11927 (A0A1M2VVK2)
  nicotinate beta-D-ribonucleotide + ATP + H(+) = deamido-NAD(+) + diphosphate [RHEA:22860]
  beta-nicotinamide D-ribonucleotide + ATP + H(+) = diphosphate + NAD(+) [RHEA:21360]

Not placed at a step:
Other members. Genes: TRAPUB_11022 (A0A1M2VXY6)
